L-homocysteine biosynthesis in Pseudomonas syringae pv. coryli

Class: Amino-acid biosynthesis. Proteins placed by automatic annotation (unreviewed entries).

Sub-pathway: L-homocysteine from S-adenosyl-L-homocysteine
Step 1 of 1: adenosylhomocysteinase (EC 3.13.2.1). Genes: ahcY (ALO75_04948, A0A0P9Q9V6)
  S-adenosyl-L-homocysteine + H2O = L-homocysteine + adenosine [RHEA:21708]
